# Cytoskeleton organisation > microtubular network > microtubule Tubulin heterodimer formation > Augmin gamma-Tubulin Ring Complex recruiting complex > component AUG1

Organism: Carica papaya
Source: MapMan bin assignment (PLAZA 5.0)

Genes assigned to this bin (1):
- Cpa.g.sc5.203

Identifier: 20.1.2.2.1
Parent bin: Cytoskeleton organisation > microtubular network > microtubule Tubulin heterodimer formation > Augmin gamma-Tubulin Ring Complex recruiting complex
